Organism: Sipha flava. Proteins placed by automatic annotation (unreviewed entries).

Sub-pathway: CTP from cytidine
Step 1 of 3: uridine/cytidine kinase (EC 2.7.1.48). Genes: LOC112688198 (A0A2S2RAF4)
  uridine + ATP = UMP + ADP + H(+) [RHEA:16825]
  cytidine + ATP = CMP + ADP + H(+) [RHEA:24674]
Step 1 of 3: uridine/cytidine kinase (EC 2.7.1.48). Genes: LOC112688198 (A0A8B8G228), LOC112694634 (A0A8B8GTH9)
  cytidine + ATP = CMP + ADP + H(+) [RHEA:24674]
  uridine + ATP = UMP + ADP + H(+) [RHEA:16825]

Pathway: CTP biosynthesis via salvage pathway (pyrimidine metabolism) in Sipha flava.
